Beta-alanine biosynthesis II

Organism: Malus domestica
Source: Plant Reactome R-MDO-1119445; GO: obsolete beta-alanine biosynthetic process via 3-hydroxypropionate (GO:0033395)

Inferred computationally, by protein orthology, from the curated rice pathway; names of forms and residue numbers follow that pathway's proteins.

Part of: Amino acid biosynthesis

Steps (the source gives no order; links and order are inferred where one step's product is used by another):

Step 1: FAD+propionyl-CoA->FADH2+Aacrylyl-CoA
Reaction: FAD + PROP-CoA => FADH2 + acryloyl-CoA
Location: mitochondrial matrix
Catalysed by: acyl-CoA dehydrogenase, oxidoreductase activity, acting on the CH-CH group of donors (EC 1.3)
Where:
  PROP-CoA = propionyl-CoA(4-)
  acyl-CoA dehydrogenase = any of Homologues of acyl-coenzyme A oxidase (LOC_OS11G39220.1), Homologues of glutaryl-CoA dehydrogenase (LOC_OS01G06600.1)
  Homologues of acyl-coenzyme A oxidase (LOC_OS11G39220.1) = any of LOC103433701, LOC103401681
  Homologues of glutaryl-CoA dehydrogenase (LOC_OS01G06600.1) = any of LOC103408450, MD12G0141200, MD12G0140500
Followed by: step 2

Step 2: acrylyl-CoA+H2O->3-hydroxypropionyl-CoA
Reaction: acryloyl-CoA + H2O => 3-hydroxypropionyl-CoA
Location: mitochondrial matrix
Catalysed by: Homologues of enoyl-CoA hydratase (LOC_Os02g17390), enoyl-CoA hydratase activity (EC 4.2.1.17)
Where:
  3-hydroxypropionyl-CoA = 3-hydroxypropanoyl-CoA
  Homologues of enoyl-CoA hydratase (LOC_Os02g17390) = any of LOC103418149, LOC103400486

Participating genes (7): LOC103400486, LOC103401681, LOC103408450, LOC103418149, LOC103433701, MD12G0140500, MD12G0141200